eugenol and isoeugenol biosynthesis

Organism: Oryza sativa japonica
Source: OryzaCyc PMN 17 (computationally predicted pathway/genome database)

Identifier: PWY-5859
Pathway class: Cinnamate Biosynthesis
Linked pathways: coniferyl alcohol -> monolignol biosynthesis
References: PMID 17912370, 18215676, 18208524, 17241449

Summary:
Supporting evidence for this pathway in Oryza sativa Japonica Group: Enzyme(s) that catalyzes one or more of the key reactions in this pathway were predicted in Oryza sativa Japonica Group. Summary from MetaCyc: Eugenol and isoeugenol are scent volatiles of the phenylpropene type emitted by plants as attractants and in defense response. The phenylpropenes have a phenyl ring with a propenyl side chain derived from coumaryl, coniferyl and sinapyl alcohol, which are precursors of the monolignol biosynthesis [PMID 17912370]. Eugenol has been in the forefront of the spice trade since ancient times, the food-preserving and analgesic properties of eugenol-rich clove has led to discoveries of new nations and trade routes. The characteristic scent of basil (Ocimum basilicum) plant is due to the volatile eugenol, produced by the enzyme eugenol synthase [PMID 17912370]. The antimicrobial properties of neutrophils are shown to be inhibited by eugenol [PMID 18215676]. Different plants emit them in combinations of varying amounts which imparts the distinctive aromas of flowers, in Clarkia breweri the flowers emit an equal mixture of eugenol and isoeugenol giving them strong scents [PMID 18208524] and in Petunia x hybrida the flowers emit more isoeugenol and smaller amounts of eugenol that imparts an odor similar to freshly cut herbs. The emission of these scent volatiles follows an diurnal rhythm in Petunia x hybrida reaching its maximal emission output around midnight [PMID 17241449].

Reactions in order:
1. coniferyl alcohol + acetyl-CoA => coniferyl acetate + coenzyme A (EC 2.3.1.224; RXN-9244)
   no enzyme is linked to this step in the database
2. coniferyl acetate + NADPH => isoeugenol + acetate + NADP+ (EC 1.1.1.319; RXN-9246)
   no enzyme is linked to this step in the database
3. coniferyl acetate + NADPH => eugenol + acetate + NADP+ (EC 1.1.1.318; RXN-9245)
   no enzyme is linked to this step in the database
   follows step 1
